Phosphatidylinositol phosphate biosynthesis in Serinibacter salmoneus

Class: Phospholipid metabolism. Proteins placed by automatic annotation (unreviewed entries).

Member. Genes: ATL40_1168 (A0A2A9D178)
  1,2-di-(9Z-octadecenoyl)-sn-glycero-3-cytidine-5'-diphosphate + 1D-myo-inositol 3-phosphate = 1,2-di-(9Z-octadecenoyl)-sn-glycero-3-phospho-(1D-myo-inositol-3-phosphate) + CMP + H(+) [RHEA:61216]
  a CDP-1,2-diacyl-sn-glycerol + 1D-myo-inositol 3-phosphate = a 1,2-diacyl-sn-glycero-3-phospho-(1D-myo-inositol-3-phosphate) + CMP + H(+) [RHEA:60504]
